A KEGG organism pathway
Organism: Papilio polytes (common Mormon) (Eukaryotes > Animals > Insects > Lepidoptera)
The steps and any description are KEGG's general ones. This genome's genes are matched to them by orthology.

## Reactions
  Phenylpyruvate <=> L-Phenylalanine. L-Phenylalanine + 2-Oxoglutarate <=> Phenylpyruvate + L-Glutamate (R00694, EC 2.6.1.1, 2.6.1.5). Catalysed by tyrosine aminotransferase: Tat (106099849); aspartate aminotransferase, cytoplasmic: 106109929; aspartate aminotransferase, mitochondrial: Got2 (106099656).
  Phenylpyruvate => 2-Hydroxyphenylacetate. Phenylpyruvate + Oxygen <=> 2-Hydroxyphenylacetate + CO2 (R01372, EC 1.13.11.27). Catalysed by 4-hydroxyphenylpyruvate dioxygenase: 106107525, 106107558.
  Phenylpyruvate <=> 2-Hydroxy-3-phenylpropenoate (R01378, EC 5.3.2.1). Catalysed by phenylpyruvate tautomerase: Mif (106109840), 106110283.
  L-Phenylalanine => Phenethylamine. L-Phenylalanine <=> Phenethylamine + CO2 (R00699, EC 4.1.1.28). Catalysed by aromatic-L-amino-acid/L-tryptophan decarboxylase: 106099638, amd (106099799).
  Phenethylamine <=> Phenylacetaldehyde. Phenethylamine + Oxygen + H2O <=> Phenylacetaldehyde + Ammonia + Hydrogen peroxide (R02613, EC 1.4.3.4). Catalysed by monoamine oxidase: shps (106099248).
  L-Phenylalanine => L-Tyrosine. Tetrahydrobiopterin + L-Phenylalanine + Oxygen <=> Dihydrobiopterin + L-Tyrosine + H2O (R01795, EC 1.14.16.1). Catalysed by phenylalanine-4-hydroxylase: 106103393.

The pathway described above: Phenylalanine metabolism - Papilio polytes (common Mormon)
KEGG pathway ppot00360
Class: Metabolism > Amino acid metabolism
